Pathway: Phosphonate and phosphinate metabolism - Octopus sinensis (East Asian common octopus)
KEGG pathway osn00440
Organism: Octopus sinensis (East Asian common octopus) (Eukaryotes > Animals > other Protostomes > Mollusks)
Genes are placed on KEGG's reference pathway by orthology. The organism may not use every step.
Class: Metabolism > Metabolism of other amino acids

Natural products containing carbon-phosphorous bonds, so-called C-P compounds, are derivatives of phosphonate and phosphinate with substitution of alkyl group for hydrogen of phosphorus-hydrogen bonds. C-P compounds have been found in many organisms, but only protists and bacteria, mostly Actinobacteria, have biosynthetic capacity. A common reaction in the biosynthetic pathway is C-P bond forming reaction from phosphoenolpyruvate (PEP) to phosphonopyruvate (PnPy) catalyzed by PEP phosphomutase. 2-Aminoethylphosphonate (AEP) is the most abundant C-P compound in the natural world. AEP derivatives include phosphonoprotein, phosphonoglycan, and phosphonolipid. Other known C-P compounds are bioactive substances used in medicine (antibiotics) and agriculture (herbicide) such as fosfomycin, FR-33289, rhizocticin, and bialaphos.

Reactions:
- Phosphoenolpyruvate <=> 3-Phosphonopyruvate (R00661, EC 5.4.2.9). Catalysed by phosphoenolpyruvate phosphomutase: 115222540.
- 2-Aminoethylphosphonate => CMP-2-aminoethylphosphonate. CTP + 2-Aminoethylphosphonate <=> Diphosphate + CMP-2-aminoethylphosphonate (R04247, EC 2.7.7.14). Catalysed by ethanolamine-phosphate cytidylyltransferase: 115210933.
- CMP-2-aminoethylphosphonate => Diacylglyceryl-2-aminoethylphosphonate. CMP-2-aminoethylphosphonate + 1,2-Diacyl-sn-glycerol <=> CMP + Diacylglyceryl-2-aminoethylphosphonate (R04920, EC 2.7.8.1). Catalysed by ethanolaminephosphotransferase: 115216363; choline/ethanolamine phosphotransferase: 115211826.
- N-Trimethyl-2-aminoethylphosphonate => CMP-N-trimethyl-2-aminoethylphosphonate. CTP + N-Trimethyl-2-aminoethylphosphonate <=> Diphosphate + CMP-N-trimethyl-2-aminoethylphosphonate (R02590, EC 2.7.7.15). Catalysed by choline-phosphate cytidylyltransferase: 115222114.
- CMP-N-trimethyl-2-aminoethylphosphonate => Diacylglyceryl-N-trimethyl-2-aminoethylphosphonate. CMP-N-trimethyl-2-aminoethylphosphonate + 1,2-Diacyl-sn-glycerol <=> CMP + Diacylglyceryl-N-trimethyl-2-aminoethylphosphonate (R04922, EC 2.7.8.2). Catalysed by choline/ethanolamine phosphotransferase: 115211826.
